# RNA biosynthesis > transcriptional regulation > bZIP  transcription factor superfamily > TGA transcription factor activity > transcriptional co-activator (BOP)

Organism: Erigeron canadensis
Source: MapMan bin assignment (PLAZA 5.0)

Genes assigned to this bin (1):
- ECA248G2954

Identifier: 15.5.4.4.2
Parent bin: RNA biosynthesis > transcriptional regulation > bZIP  transcription factor superfamily > TGA transcription factor activity
